Pyruvate metabolism in Clostridium pacaense
Subsystem of 1917870.4 (emmamglass/ProbioticsAndWomensHealth), a genome-scale metabolic model of Clostridium pacaense. It holds 7 reactions and 12 genes.
The model file names no subsystems; reactions are grouped by the subsystem or pathway that their identifiers have in BiGG, VMH, KEGG or MetaCyc, so a group may be only a fragment of its pathway.
Gene identifiers with a prefix, such as bbev:BBEV_2762, appear to be sequence matches in KEGG and can belong to other species.

- (R)-S-Lactoylglutathione <=> GSH + 2-Oxopropanal in the cytosol. (R)-S-Lactoylglutathione methylglyoxal-lyase (isomerizing) (EC 4.4.1.5), encoded by bbev:BBEV_2762 or cbol:CGC65_08455 or meku:HUW50_21330 or lacy:A4V08_02520.
- H2O + (R)-S-Lactoylglutathione <=> GSH + H+ + D-Lactate in the cytosol. Glyoxalase Ii (EC 3.1.2.6), encoded by eame:GXP68_16335.
- D-Lactate + 2 Cytochrome c3+ <=> Pyruvate + 2 H+ + 2 Cytochrome c2+ in the cytosol. (R)-Lactate:ferricytochrome-c 2-oxidoreductase (EC 1.1.2.4), encoded by csci:HDCHBGLK_01522.
- NTP + Pyruvate <=> NDP + Phosphoenolpyruvate + H+ in the cytosol. NTP:pyruvate O2-phosphotransferase (EC 2.7.1.40), encoded by cbol:CGC65_05400.
- H2O + ATP + Pyruvate => Phosphate + AMP + Phosphoenolpyruvate + 3 H+ in the cytosol. ATP:pyruvate, water phosphotransferase (EC 2.7.9.2), encoded by bfi:CIY_23160.
- CoA + Pyruvate <=> Acetyl-CoA + Formate in the cytosol. Pyruvate Formate Lyase (EC 2.3.1.54), encoded by cbol:CGC65_28105 or lacy:A4V08_19700.
- L-Lactate <=> D-Lactate in the cytosol. Lactate Racemase (EC 5.1.2.1), encoded by pseq:AD006_19155 or cfm:BJL90_04880.